DNA replication in Lysinibacillus halotolerans

Class: Genetic information processing. Proteins placed by automatic annotation (unreviewed entries).

Member: ribonucleoside-diphosphate reductase (EC 1.17.4.1). Genes: nrdF (EC501_15365, A0A3M8H4S5), nrdE (EC501_15370, A0A3M8H575)
  a 2'-deoxyribonucleoside 5'-diphosphate + [thioredoxin]-disulfide + H2O = a ribonucleoside 5'-diphosphate + [thioredoxin]-dithiol [RHEA:23252]
